# Amino acid metabolism > biosynthesis > aspartate family > aspartate-derived amino acids > isoleucine > threonine reactive imine intermediate deaminase (RidA)

Organism: Acer truncatum
Source: MapMan bin assignment (PLAZA 5.0)

Genes assigned to this bin (1):
- Atru.chr2.3409

Identifier: 4.1.2.2.8.1
Parent bin: Amino acid metabolism > biosynthesis > aspartate family > aspartate-derived amino acids > isoleucine
